# A0A8J8YIF6
Organism: Rattus norvegicus (translated from human by orthology)
Evidence: text mining, prediction, high-throughput screens or automatic expansion of pathway diagrams; not curated as such by hand
Identifier: A0A8J8YIF6

Text-mined or predicted regulation:
Transcription factors without a cited paper, each regulates transcription of A0A8J8YIF6: A6HJD2, Taf1 [ENCODE-proximal]; A6JMJ5 [ENCODE-proximal, HOCOMOCO, ReMap, DoRothEA confidence C]